Organism: Magnolia biondii
Source: MapMan bin assignment (PLAZA 5.0)

Genes assigned to this bin (3):
- MBI01_g28841_MAGBIO
- MBI01_g29840_MAGBIO
- MBI01_g38807_MAGBIO

MapMan bin: Coenzyme metabolism > iron-sulfur cluster assembly machinery > mitochondrial ISC system > assembly phase > adrenodoxin oxidoreductase
Identifier: 7.11.2.1.6
Parent bin: Coenzyme metabolism > iron-sulfur cluster assembly machinery > mitochondrial ISC system > assembly phase
